A KEGG organism pathway
Organism: Streptomyces atratus (Prokaryotes > Bacteria > Actinomycetota > Streptomyces)
Projected from a reference pathway through KEGG orthologs, so not all of it need apply to this organism.
Only part of this genome's gene assignments is listed here.

[Reactions]
- L-Glutamate => gamma-L-Glutamyl-L-cysteine. ATP + L-Glutamate + L-Cysteine <=> ADP + Orthophosphate + gamma-L-Glutamyl-L-cysteine (R00894, EC 6.3.2.2). Catalysed by glutamate---cysteine ligase: egtA (C5746_37030).
- 5-Oxoproline => L-Glutamate. ATP + 5-Oxoproline + 2 H2O <=> ADP + Orthophosphate + L-Glutamate (R00251, EC 3.5.2.9). Catalysed by 5-oxoprolinase (ATP-hydrolysing): C5746_07445.
- Glutathione => Glutathione disulfide. Hydrogen peroxide + 2 Glutathione <=> Glutathione disulfide + 2 H2O (R00274, EC 1.11.1.9). Catalysed by glutathione peroxidase: C5746_06215.
- Glutathione => Cys-Gly + L-Glutamate. Glutathione + H2O <=> Cys-Gly + L-Glutamate (R00494, EC 3.4.19.13). Catalysed by gamma-glutamyltranspeptidase / glutathione hydrolase: ggt (C5746_33955), C5746_34185.
- Cys-Gly => Glycine + L-Cysteine. Cys-Gly + H2O <=> L-Cysteine + Glycine (R00899, EC 3.4.11.1, 3.4.11.2). Catalysed by leucyl aminopeptidase: C5746_11915; aminopeptidase N: pepN (C5746_10965), pepN (C5746_14320), pepN (C5746_14350).
- Glutathione + L-Amino acid => (5-L-Glutamyl)-L-amino acid + Cys-Gly. Glutathione + L-Amino acid <=> Cys-Gly + (5-L-Glutamyl)-L-amino acid (R01262, EC 2.3.2.2). Catalysed by gamma-glutamyltranspeptidase / glutathione hydrolase: ggt, C5746_34185.
- R-S-Glutathione => R-S-Cysteinylglycine + L-Glutamate. R-S-Glutathione + H2O <=> R-S-Cysteinylglycine + L-Glutamate (R03916, EC 2.3.2.2). Catalysed by gamma-glutamyltranspeptidase / glutathione hydrolase: ggt, C5746_34185.
- R-S-Cysteinylglycine => S-Substituted L-cysteine + Glycine. R-S-Cysteinylglycine + H2O <=> S-Substituted L-cysteine + Glycine (R04951, EC 3.4.11.1, 3.4.11.2). Catalysed by leucyl aminopeptidase: C5746_11915; aminopeptidase N: pepN.
- NADP+ => NADPH. Isocitrate + NADP+ <=> 2-Oxoglutarate + CO2 + NADPH + H+ (R00267, EC 1.1.1.42). Catalysed by isocitrate dehydrogenase: C5746_03425.
- NADP+ => NADPH. 6-Phospho-D-gluconate + NADP+ <=> D-Ribulose 5-phosphate + CO2 + NADPH + H+ (R01528, EC 1.1.1.44). Catalysed by 6-phosphogluconate dehydrogenase: gnd (C5746_20775), C5746_36740, gnd (C5746_38010).
- NADP+ => NADPH. beta-D-Glucose 6-phosphate + NADP+ <=> D-Glucono-1,5-lactone 6-phosphate + NADPH + H+ (R02736, EC 1.1.1.363, 1.1.1.49). Catalysed by glucose-6-phosphate 1-dehydrogenase: C5746_10525, C5746_37995.
- Putrescine => Spermidine. S-Adenosylmethioninamine + Putrescine <=> 5'-Methylthioadenosine + Spermidine (R01920, EC 2.5.1.16). Catalysed by spermidine synthase: C5746_19625.
- Cadaverine => Aminopropylcadaverine. S-Adenosylmethioninamine + Cadaverine <=> 5'-Methylthioadenosine + Aminopropylcadaverine (R08359, EC 2.5.1.16). Catalysed by spermidine synthase: C5746_19625.

Name of this pathway: Glutathione metabolism - Streptomyces atratus
KEGG pathway sata00480
Class: Metabolism > Metabolism of other amino acids
